Carbohydrate-active enzymes of one genome, by CAZy family (locus or protein name [GenBank protein]).
Glycoside Hydrolases (GH) in 69 proteins; GlycosylTransferases (GT) in 62 proteins; Polysaccharide Lyases (PL) in 5 proteins; Carbohydrate Esterases (CE) in 11 proteins; Carbohydrate-Binding Modules (CBM) in 15 proteins

GH2
  MKS83_21670 [UMQ41972.1]
  MKS83_04215 [UMQ42896.1]
GH3
  MKS83_01130 [UMQ42301.1]
  MKS83_11935 [UMQ40110.1]
  MKS83_06485 [UMQ43338.1]
  MKS83_07115 [UMQ43462.1]
  MKS83_06470 [UMQ43335.1]
  MKS83_02210 [UMQ42511.1]
  MKS83_07320 [UMQ43502.1]
  MKS83_04815 (BglX) [UMQ43013.1]
GH5+CBM13
  MKS83_06490 [UMQ43339.1]
GH5+CBM6
  MKS83_04685 [UMQ42988.1]
GH10
  MKS83_01205 [UMQ42315.1]
GH13
  MKS83_00100 [UMQ42099.1]
  MKS83_08130 [UMQ43659.1]
  MKS83_10300 [UMQ44075.1]
  MKS83_06805 [UMQ43400.1]
GH16
  MKS83_02215 [UMQ42512.1]
GH18+CE4+GT2
  MKS83_20615 [UMQ41774.1]
GH19
  MKS83_07980 [UMQ43630.1]
GH20
  MKS83_21620 [UMQ41962.1]
GH23
  MKS83_18630 [UMQ41393.1]
GH24
  MKS83_06895 [UMQ43418.1]
GH25
  MKS83_09850 [UMQ43991.1]
GH28
  MKS83_17515 [UMQ41188.1]
  MKS83_04125 [UMQ42878.1]
  MKS83_04220 [UMQ42897.1]
GH29
  MKS83_01765 [UMQ42426.1]
  MKS83_07120 [UMQ43463.1]
GH30
  MKS83_01125 [UMQ42300.1]
  MKS83_02205 [UMQ42510.1]
  MKS83_02220 [UMQ42513.1]
GH31
  MKS83_01085 [UMQ42292.1]
GH32
  MKS83_00565 [UMQ42191.1]
  MKS83_00585 [UMQ42195.1]
GH37
  MKS83_02920 [UMQ42650.1]
GH39
  MKS83_08755 [UMQ43780.1]
GH43
  MKS83_12185 [UMQ40158.1]
  MKS83_01210 [UMQ42316.1]
GH43+CBM6
  MKS83_01090 [UMQ42293.1]
  MKS83_01100 [UMQ42295.1]
  MKS83_01105 [UMQ42296.1]
GH43+CBM91
  MKS83_01070 [UMQ42289.1]
  MKS83_01075 [UMQ42290.1]
  MKS83_17520 [UMQ41189.1]
GH51
  MKS83_01135 [UMQ42302.1]
GH67
  MKS83_01215 [UMQ42317.1]
GH73+CBM50+CBM50
  MKS83_08190 [UMQ43670.1]
GH92
  MKS83_11860 [UMQ40095.1]
  MKS83_06670 [UMQ43375.1]
  MKS83_08495 [UMQ43730.1]
GH95
  MKS83_17485 [UMQ41182.1]
GH97
  MKS83_00095 [UMQ42098.1]
  MKS83_01110 [UMQ42297.1]
GH105
  MKS83_17525 [UMQ41190.1]
  MKS83_04185 [UMQ42890.1]
GH106
  MKS83_04205 [UMQ42894.1]
GH115
  MKS83_01120 [UMQ42299.1]
GH117
  MKS83_16760 [UMQ41044.1]
GH144
  MKS83_04825 [UMQ43015.1]
GH146
  MKS83_01190 [UMQ42312.1]
GH171
  MKS83_08025 [UMQ43638.1]
GHnc
  MKS83_17180 [UMQ41123.1]
  MKS83_17870 [UMQ41248.1]
  MKS83_12055 [UMQ40133.1]
GT1
  MKS83_12115 [UMQ40144.1]
GT1+GT1
  MKS83_00810 [UMQ42240.1]
GT2
  MKS83_12740 [UMQ40266.1]
  MKS83_12775 [UMQ40273.1]
  MKS83_12790 [UMQ40276.1]
  MKS83_12715 [UMQ40261.1]
  MKS83_10955 [UMQ39933.1]
  MKS83_12675 [UMQ40253.1]
  MKS83_12750 [UMQ40268.1]
  MKS83_11115 [UMQ39964.1]
  MKS83_11150 [UMQ39971.1]
  MKS83_12755 [UMQ40269.1]
  MKS83_18345 [UMQ41337.1]
  MKS83_13090 [UMQ40334.1]
  MKS83_11120 [UMQ39965.1]
  MKS83_12725 [UMQ40263.1]
  MKS83_18885 [UMQ41436.1]
  MKS83_16610 [UMQ41014.1]
  MKS83_16770 [UMQ41046.1]
  MKS83_11140 [UMQ39969.1]
  MKS83_21370 [UMQ41913.1]
  MKS83_12720 (fragment) [UMQ40262.1]
  MKS83_01910 [UMQ44233.1]
  MKS83_09290 [UMQ43884.1]
  MKS83_08845 [UMQ43798.1]
  MKS83_08760 [UMQ43781.1]
  MKS83_08775 [UMQ43784.1]
  MKS83_03440 [UMQ42751.1]
GT2+GTnc
  MKS83_11155 [UMQ39972.1]
GT4
  MKS83_11940 (BshA) [UMQ40111.1]
  MKS83_12805 [UMQ40279.1]
  MKS83_11165 [UMQ39974.1]
  MKS83_11130 [UMQ39967.1]
  MKS83_14535 [UMQ40612.1]
  MKS83_12795 [UMQ40277.1]
  MKS83_16260 [UMQ40946.1]
  MKS83_08895 [UMQ43808.1]
  MKS83_02765 [UMQ42619.1]
  MKS83_03765 [UMQ42812.1]
  MKS83_08750 [UMQ43779.1]
  MKS83_08900 [UMQ43809.1]
  MKS83_08880 [UMQ43805.1]
  MKS83_08765 [UMQ43782.1]
  MKS83_08885 [UMQ43806.1]
  MKS83_08890 (fragment) [UMQ43807.1]
GT5
  MKS83_18030 (fragment) [UMQ41276.1]
  MKS83_01870 [UMQ42446.1]
GT19
  MKS83_10805 (LpxB) [UMQ39904.1]
GT28
  MKS83_15090 (MurG) [UMQ40718.1]
GT30
  MKS83_10965 [UMQ39935.1]
GT32
  MKS83_02760 [UMQ42618.1]
GT35
  MKS83_17960 (GlgP) [UMQ41266.1]
GT51
  MKS83_13575 [UMQ40426.1]
  MKS83_04950 (MtgA) [UMQ43040.1]
GT119
  MKS83_13380 (RodA) [UMQ40389.1]
  MKS83_15100 [UMQ40720.1]
GT122
  MKS83_16730 [UMQ41038.1]
  MKS83_08770 [UMQ43783.1]
GTnc
  MKS83_11160 [UMQ39973.1]
  MKS83_07840 [UMQ43603.1]
PL1
  MKS83_17480 [UMQ41181.1]
  MKS83_17530 [UMQ41191.1]
  MKS83_04355 [UMQ42922.1]
PL10
  MKS83_17475 (PelA) [UMQ41180.1]
PL11
  MKS83_04195 [UMQ42892.1]
CE4
  MKS83_16640 [UMQ41020.1]
CE8
  MKS83_17505 [UMQ41186.1]
  MKS83_17535 [UMQ41192.1]
CE11
  MKS83_08700 [UMQ43769.1]
CE12
  MKS83_17500 [UMQ41185.1]
  MKS83_04190 [UMQ42891.1]
  MKS83_04210 [UMQ42895.1]
CE14
  MKS83_10900 (Bshb1) [UMQ39922.1]
CE20
  MKS83_01195 [UMQ42313.1]
CEnc
  MKS83_00275 [UMQ42134.1]
CBM20+GH77
  MKS83_11995 [UMQ40122.1]
CBM48+GH13
  MKS83_01865 (GlgB) [UMQ42445.1]
CBM50+CBM50+CBM50
  MKS83_12630 [UMQ40244.1]
CBM51+GH27
  MKS83_01095 [UMQ42294.1]
CBM98+CBM48+GH13
  MKS83_16085 [UMQ40911.1]

Name of this entry: Chryseobacterium sp. Y16C.